Pyridoxal 5'-phosphate salvage in Achromobacter anxifer

Class: Cofactor metabolism. Proteins placed by automatic annotation (unreviewed entries).

Sub-pathway: pyridoxal 5'-phosphate from pyridoxine 5'-phosphate
Step 1 of 1: pyridoxal 5'-phosphate synthase (EC 1.4.3.5). Genes: pdxH (LMG26858_00293, A0A6S7BYE9)
  pyridoxine 5'-phosphate + O2 = pyridoxal 5'-phosphate + H2O2 [RHEA:15149]
  pyridoxamine 5'-phosphate + O2 + H2O = pyridoxal 5'-phosphate + H2O2 + NH4(+) [RHEA:15817]
